D-tagatose 6-phosphate degradation in Streptococcus oralis subsp. dentisani

Class: Carbohydrate metabolism. Proteins placed by automatic annotation (unreviewed entries).

Sub-pathway: D-glyceraldehyde 3-phosphate and glycerone phosphate from D-tagatose 6-phosphate
Step 1 of 2: tagatose-6-phosphate kinase (EC 2.7.1.144). Genes: pfkB (CYK16_03710, A0A2I1UEH3), lacC (CYK16_03860, A0A2I1UEJ8)
  D-tagatofuranose 6-phosphate + ATP = D-tagatofuranose 1,6-bisphosphate + ADP + H(+) [RHEA:12420]
Step 2 of 2: tagatose-bisphosphate aldolase (EC 4.1.2.40). Genes: lacD (CYK16_03865, A0A2I1UEK3)
  D-tagatofuranose 1,6-bisphosphate = D-glyceraldehyde 3-phosphate + dihydroxyacetone phosphate [RHEA:22948]
